53378.3 (emmamglass/ProbioticsAndWomensHealth): Propanoate metabolism
Organism: Mycobacterium paraffinicum
9 reactions and 16 genes.
The model file names no subsystems; reactions are grouped by the subsystem or pathway that their identifiers have in BiGG, VMH, KEGG or MetaCyc, so a group may be only a fragment of its pathway.
Identifiers like mfj:MFLOJ_47750 are KEGG genes, often of other species, which seem to stand in for this genome's matching genes.

1. 2-Hydroxybutane-1,2,3-tricarboxylate hydro-lyase (rxn33492_c), EC 4.2.1.79
   2-Methylcitrate ⇌ cis-2-Methylaconitate + H2O  (cytosol)
   Genes: mfj:MFLOJ_47750 or mit:OCO_50680 or myo:OEM_03130

2. 2-oxobutanoate:ferredoxin 2-oxidoreductase (CoA-propanoylating) (rxn14178_c), EC 1.2.7.1, 1.2.7.2
   CoA + 2-Oxobutyrate + 2 Oxidizedferredoxin ⇌ CO2 + H+ + Propionyl-CoA + 2 Reducedferredoxin  (cytosol)
   Genes: ahw:NCTC11636_00501

3. Propionyladenylate:Coa Propionyltransferase (rxn35424_c), EC 6.2.1.1, 6.2.1.17
   CoA + Propionyladenylate ⇌ AMP + H+ + Propionyl-CoA  (cytosol)
   Genes: mav:MAV_0462 or mmc:Mmcs_4809 or mkn:MKAN_04185 or lok:Loa_02491 or thb:N186_05780 or azz:DEW08_02685 or mgi:Mflv_4983

4. PTAALT-RXN (rxn28107_c), EC 2.3.1.-, 2.3.1.222, 2.3.1.8
   Phosphate + Propionyl-CoA ⇌ CoA + Propionyl phosphate  (cytosol)
   Genes: mpa:MAP_3885

5. ATP:propanoate phosphotransferase (rxn28091_c), EC 2.7.2.1, 2.7.2.15
   ATP + Propionate ⇌ Propionyl phosphate + ADP  (cytosol)
   Genes: mia:OCU_46410

6. Propanoate:CoA ligase (ADP-forming) (rxn00669_c), EC 6.2.1.13
   Propionate + ATP + CoA ⇌ ADP + Phosphate + Propionyl-CoA  (cytosol)
   Genes: mez:Mtc_1391

7. ATP:propanoate adenyltransferase (rxn35418_c), EC 6.2.1.1, 6.2.1.17
   Propionate + ATP → Propionyladenylate + PPi  (cytosol)
   Genes: mav:MAV_0462 or mmc:Mmcs_4809 or mkn:MKAN_04185 or lok:Loa_02491 or thb:N186_05780 or azz:DEW08_02685 or mgi:Mflv_4983

8. (2S,3R)-3-Hydroxybutane-1,2,3-tricarboxylate pyruvate-lyase (rxn31866_c), EC 4.1.3.30
   Methylisocitrate ⇌ Pyruvate + Succinate  (cytosol)
   Genes: mit:OCO_02990

9. Malonyl-Coa:Pyruvate Carboxytransferase (rxn00258_c), EC 2.1.3.1
   Pyruvate + Malonyl-CoA ⇌ Acetyl-CoA + Oxaloacetate  (cytosol)
   Genes: bsol:FSW04_00200